Gut microbiome atlas model msp_1278: Porphyrin and chlorophyll metabolism
Organism: unclassified Mediterranea (metagenomic species pangenome msp_1278)
30 reactions.
The model file names no subsystems; reactions are grouped by the subsystem or pathway that their identifiers have in BiGG, VMH, KEGG or MetaCyc, so a group may be only a fragment of its pathway.

1. 5-Aminolevulinate hydro-lyase(adding 5-aminolevulinate and, EC 4.2.1.24
   2 5-Aminolevulinate → 2 H2O + H+ + Porphobilinogen  (cytosol)

2. Porphobilinogen ammonia-lyase (polymerizing), EC 2.5.1.61, 4.3.1.8
   H2O + 4 Porphobilinogen → 4 NH3 + Hydroxymethylbilane  (cytosol)

3. Hydroxymethylbilane hydro-lyase(cyclizing), EC 4.2.1.75
   Hydroxymethylbilane ⇌ H2O + UroporphyrinogenIII  (cytosol)

4. Uroporphyrinogen-III carboxy-lyase, EC 4.1.1.37
   4 H+ + UroporphyrinogenIII ⇌ 4 CO2 + CoproporphyrinogenIII  (cytosol)

5. coproporphyrinogen-III:S-adenosyl-L-methionine, EC 1.3.99.22
   2 S-Adenosyl-L-methionine + CoproporphyrinogenIII ⇌ 2 CO2 + 2 L-Methionine + ProtoporphyrinogenIX + 2 5'-Deoxyadenosine  (cytosol)

6. Nicotinate-nucleotide:dimethylbenzimidazole, EC 2.4.2.21
   Nicotinate ribonucleotide + Dimethylbenzimidazole ⇌ H+ + Niacin + alpha-Ribazole 5'-phosphate  (cytosol)

7. alpha-ribazole 5-phosphate phosphatase, EC 3.1.3.73
   H2O + alpha-Ribazole 5'-phosphate → Phosphate + H+ + alpha-Ribazole  (cytosol)

8. Adenosylcobalamin 5'-phosphate synthase, EC 2.7.8.26
   alpha-Ribazole + Adenosylcobinamide-GDP ⇌ GMP + Calomide  (cytosol)

9. cob(I)alamin adenosyltransferase, EC 2.5.1.17
   ATP + Cbl ⇌ Calomide + Triphosphate  (cytosol)

10. ATP:cob(I)yrinic acid-a,c-diamide Cobeta-adenosyltransferase, EC 2.5.1.17
   Triphosphate + Adenosyl cobyrinate diamide → ATP + Cob(I)yrinate diamide  (cytosol)

11. ATP:cobinamide Cobeta-adenosyltransferase, EC 2.5.1.17
   Triphosphate + Adenosyl cobinamide → ATP + Cobinamide  (cytosol)

12. Uroporphyrinogen I carboxy-lyase, EC 4.1.1.37
   4 H+ + UroporphyrinogenI ⇌ 4 CO2 + CoproporphyrinogenI  (cytosol)

13. precorrin-6Y:NADP+ oxidoreductase, EC 1.3.1.54
   NADP + Precorrin 6B ⇌ NADPH + H+ + Precorrin 6A  (cytosol)

14. adenosylcobyric acid synthase (glutamine-hydrolysing), EC 6.3.5.10
   4 H2O + 4 ATP + 4 L-Glutamine + Adenosyl cobyrinate diamide ⇌ 4 ADP + 4 Phosphate + 4 L-Glutamate + 4 H+ + Adenosylcobyric acid  (cytosol)

15. rxn06887, EC 6.3.5.9
   2 H2O + 2 ATP + 2 L-Glutamine + Hydrogenobyrinate ⇌ 2 ADP + 2 Phosphate + 2 L-Glutamate + 2 H+ + Hydrogenobyrinate diamide  (cytosol)

16. rxn06979, EC 6.3.1.-
   2 H2O + 2 ATP + 2 L-Glutamine + Cobyrinate ⇌ 2 ADP + 2 Phosphate + 2 L-Glutamate + 2 H+ + Cob(II)yrinate diamide  (cytosol)

17. adenosylcobyric acid:(R)-1-aminopropan-2-yl phosphate ligase, EC 6.3.1.10
   ATP + (R)-1-Aminopropan-2-yl phosphate + Adenosylcobyric acid ⇌ ADP + Phosphate + 2 H+ + Adenosyl cobinamide phosphate  (cytosol)

18. Adenosyl cobinamide kinase, EC 2.7.1.156
   ADP + H+ + Adenosyl cobinamide phosphate → ATP + Adenosyl cobinamide  (cytosol)

19. adenosylcobyric acid:(R)-1-aminopropan-2-ol ligase (ADP-forming), EC 6.3.1.10
   ADP + Phosphate + H+ + Adenosyl cobinamide → ATP + 1-Aminopropan-2-ol + Adenosylcobyric acid  (cytosol)

20. Adenosyl cobinamide phosphate guanyltransferase, EC 2.7.7.62
   GTP + H+ + Adenosyl cobinamide phosphate ⇌ PPi + Adenosylcobinamide-GDP  (cytosol)

21. rxn04413, EC 2.7.1.156
   GDP + H+ + Adenosyl cobinamide phosphate → GTP + Adenosyl cobinamide  (cytosol)

22. sirohydrochlorin cobalt-lyase, EC 4.99.1.3
   Cobalt-precorrin 2 → 2 H+ + Co2+ + Sirohydrochlorin  (cytosol)

23. precorrin-6A reductase, EC 1.3.1.54
   NADPH + H+ + Cobalt-precorrin 6 ⇌ NADP + Cobalt-precorrin 6B  (cytosol)

24. L-threonine-O-3-phosphate carboxy-lyase, EC 4.1.1.81
   H+ + L-Threonine phosphate → CO2 + (R)-1-Aminopropan-2-yl phosphate  (cytosol)

25. S-Adenosyl-L-methionine:1-precorrin-6Y C5,15-methyltransferase, EC 2.1.1.132
   2 S-Adenosyl-L-methionine + Precorrin 6B ⇌ CO2 + 2 S-Adenosyl-homocysteine + 2 H+ + Precorrin 8  (cytosol)

26. S-Adenosyl-L-methionine:precorrin-3B C17-methyltransferase, EC 2.1.1.131
   S-Adenosyl-L-methionine + Precorrin 3B ⇌ S-Adenosyl-homocysteine + 2 H+ + Precorrin 4  (cytosol)

27. S-adenosyl-L-methionine:precorrin-4 C11 methyltransferase, EC 2.1.1.133
   S-Adenosyl-L-methionine + Precorrin 4 ⇌ S-Adenosyl-homocysteine + H+ + Precorrin 5  (cytosol)

28. precorrin-3B C17-methyltransferase, EC 2.1.1.131
   S-Adenosyl-L-methionine + Cobalt-precorrin 3 ⇌ S-Adenosyl-homocysteine + H+ + Cobalt-precorrin 4  (cytosol)

29. cobalt-precorrin-4 methyltransferase, EC 2.1.1.133
   S-Adenosyl-L-methionine + Cobalt-precorrin 4 ⇌ S-Adenosyl-homocysteine + Cobalt-precorrin 5  (cytosol)

30. rxn07587, EC 2.1.1.195
   S-Adenosyl-homocysteine + H+ + Cobalt-precorrin 6 → S-Adenosyl-L-methionine + Cobalt-precorrin 5B  (cytosol)